A KEGG organism pathway
Organism: Cucurbita moschata (crookneck pumpkin) (Eukaryotes > Plants > Eudicots > Cucumber family)
Projected from a reference pathway through KEGG orthologs, so not all of it need apply to this organism.

Interactions and regulation (reference wiring, genes placed by orthology):
- 111432029 [RAD50] binds 111442996 [MRE11].
- 111432029 [RAD50] is linked to 111452863 [NBN] (relation type not given).
- 111443359 [BRIP1] binds 111443414 [TOPBP1]/111455969 [TOPBP1].
- 111446703 [BABAM] binds 111443505 [BRE]/111446103 [BRE] and 111452197 [BRCC3]/111457937 [BRCC3].
- 111441510 [BRCA2] binds 111431292 [SHFM1] group (111431292 [SHFM1], 111450464 [SHFM1], 111454218 [SHFM1], 111457056 [SHFM1]).

Genes:
- 111435245: polyribonucleotide nucleotidyltransferase 2, mitochondrial [K00962; EC 2.7.7.8]
- 111441489: probable polyribonucleotide nucleotidyltransferase 1, chloroplastic [K00962; EC 2.7.7.8]
- 111449422: cell division control protein 2 homolog [K02206; EC 2.7.11.22]
- 111458853: cell division control protein 2 homolog A [K02206; EC 2.7.11.22]
- 111444328: DNA replication licensing factor MCM5 [K02209; EC 5.6.2.3]
- 111456541: DNA replication licensing factor MCM7 [K02210; EC 5.6.2.3]
- 111460664: DNA replication licensing factor MCM7-like [K02210; EC 5.6.2.3]
- 111432387: DNA replication licensing factor MCM4-like [K02212; EC 5.6.2.3]
- 111455061: DNA replication licensing factor MCM4-like [K02212; EC 5.6.2.3]
- 111463461: DNA polymerase delta catalytic subunit [K02327; EC 2.7.7.7]
- 111441443: DNA polymerase delta small subunit [K02328]
- 111438488: DNA polymerase I A, chloroplastic\/mitochondrial-like [K02335; EC 2.7.7.7]
- 111447420: DNA polymerase I B, chloroplastic\/mitochondrial-like [K02335; EC 2.7.7.7]
- 111439083: DNA replication licensing factor MCM2-like isoform X1 [K02540; EC 5.6.2.3]
- 111442009: DNA replication licensing factor MCM2-like isoform X1 [K02540; EC 5.6.2.3]
- 111433891: DNA replication licensing factor MCM3 homolog 1 [K02541; EC 5.6.2.3]
- 111433657: DNA replication licensing factor MCM6 isoform X1 [K02542; EC 5.6.2.3]
- 111459157: cell cycle checkpoint protein [K02830; EC 3.1.11.2]
- 111431312: single-stranded DNA-binding protein, mitochondrial-like [K03111]
- 111441350: DNA topoisomerase 3-alpha isoform X1 [K03165; EC 5.6.2.1]
- 111457562: DNA topoisomerase 3-beta isoform X1 [K03165; EC 5.6.2.1]
- 111446774: uncharacterized protein LOC111446774 [K03504]
- 111459143: uncharacterized protein LOC111459143 [K03505]
- 111432359: uncharacterized protein LOC111432359 [K03654; EC 5.6.2.4]
- 111446985: ATP-dependent DNA helicase RecG [K03655; EC 5.6.2.4]
- 111461322: DNA repair protein RAD51 homolog [K04482]
- 111435229: serine\/threonine-protein kinase ATM isoform X1 [K04728; EC 2.7.11.1]
- 111435314: serine/threonine-protein kinase ATR [K06640; EC 2.7.11.1]
- 111453501: cell cycle checkpoint protein [K06662]
- 111431058: replication protein A 70 kDa DNA-binding subunit A-like [K07466]
- 111440985: replication protein A 70 kDa DNA-binding subunit B-like [K07466]
- 111448678: replication protein A 70 kDa DNA-binding subunit A [K07466]
- 111450710: replication protein A 70 kDa DNA-binding subunit A [K07466]
- 111438418: DNA mismatch repair protein MLH1 [K08734]
- 111450579: DNA mismatch repair protein MSH7-like [K08737]
- 111441510: protein BREAST CANCER SUSCEPTIBILITY 2 homolog B [K08775]
- 111458164: crossover junction endonuclease MUS81 [K08991; EC 3.1.22.-]
- 111437629: ubiquitin-conjugating enzyme E2 35 [K10580; EC 2.3.2.23]
- 111447118: ubiquitin-conjugating enzyme E2 36-like [K10580; EC 2.3.2.23]
- 111433303: protein BREAST CANCER SUSCEPTIBILITY 1 homolog isoform X1 [K10683]
- 111433536: protein BREAST CANCER SUSCEPTIBILITY 1 homolog [K10683]
- 111463879: BRCA1-associated RING domain protein 1 [K10683]
- 111443414: DNA topoisomerase 2-binding protein 1 isoform X1 [K10728]
- 111455969: BRCT domain-containing protein At4g02110 isoform X1 [K10728]
- 111449514: ATP-dependent DNA helicase Q-like 5 isoform X1 [K10730; EC 5.6.2.4]
- 111430133: replication protein A 32 kDa subunit B-like isoform X1 [K10739]
- 111436658: replication protein A 32 kDa subunit B-like [K10739]
- 111443128: replication protein A 32 kDa subunit A-like [K10739]
- 111442076: replication protein A 14 kDa subunit B-like [K10740]
- 111447925: replication protein A 14 kDa subunit B-like [K10740]
- 111432188: DNA replication ATP-dependent helicase\/nuclease DNA2 isoform X1 [K10742; EC 5.6.2.3, 3.1.-.-]
- 111431511: exonuclease 1 [K10746; EC 3.1.-.-]
- 111456917: exonuclease 1 isoform X1 [K10746; EC 3.1.-.-]
- 111448471: DNA ligase 1 [K10747; EC 6.5.1.1, 6.5.1.6, 6.5.1.7]
- 111442996: double-strand break repair protein MRE11 isoform X1 [K10865]
- 111432029: DNA repair protein RAD50 [K10866; EC 3.6.-.-]
- 111452863: nijmegen breakage syndrome 1 protein [K10867]
- 111448118: RAD51-like protein 1 [K10869]
- 111449081: RAD51-like protein 2 [K10870]
- 111451356: RAD51-like protein 3 [K10871]
- 111447068: SNF2 domain-containing protein CLASSY 1-like [K10875; EC 5.6.2.-]
- 111450997: protein CHROMATIN REMODELING 35-like [K10875; EC 5.6.2.-]
- 111458674: DNA-repair protein XRCC2 [K10879]
- 111444415: DNA-repair protein XRCC3 [K10880]
- 111431292: protein DELETION OF SUV3 SUPPRESSOR 1(I)-like [K10881]
- 111450464: protein DSS1 HOMOLOG ON CHROMOSOME V-like [K10881]
- 111454218: protein DSS1 HOMOLOG ON CHROMOSOME V-like [K10881]
- 111457056: protein DELETION OF SUV3 SUPPRESSOR 1(I)-like [K10881]
- 111445272: fanconi anemia group M protein [K10896]
- 111444411: ATP-dependent DNA helicase Q-like SIM [K10900; EC 5.6.2.4]
- 111430623: ATP-dependent DNA helicase Q-like 4A [K10901; EC 5.6.2.4]
- 111444040: ATP-dependent DNA helicase Q-like 3 isoform X1 [K10901; EC 5.6.2.4]
- 111456364: HUS1 checkpoint protein [K10903]
- 111430076: RecQ-mediated genome instability protein 1 [K10990]
- 111443913: cell cycle checkpoint control protein RAD9A [K10994; EC 3.1.11.2]
- 111456545: regulator of telomere elongation helicase 1 homolog isoform X1 [K11136; EC 5.6.2.3]
- 111435971: histone H2A.6 [K11251]
- 111437256: histone H2A variant 1 [K11251]
- 111441201: probable histone H2AXb [K11251]
- 111443457: histone H2A.6-like [K11251]
- 111446733: histone H2A.6-like [K11251]
- 111448508: histone H2A [K11251]
- 111450390: histone H2A.1-like [K11251]
- 111451351: histone H2A-like [K11251]
- 111452766: histone H2A-like [K11251]
- 111455842: probable histone H2A variant 3 [K11251]
- 111456076: histone H2AX-like [K11251]
- 111456077: histone H2AX [K11251]
- 111460801: probable histone H2A variant 3 [K11251]
- 111461202: histone H2AX-like [K11251]
- 111462131: probable histone H2AXb [K11251]
- 111463205: histone H2A.1-like [K11251]
- 111464070: histone H2A variant 1-like [K11251]
- 111464937: histone H2A [K11251]
- 111450301: histone H1-like [K11275]
- 111453744: histone H1 [K11275]
- 111463936: histone H1-like [K11275]
- 111452197: lys-63-specific deubiquitinase BRCC36-like [K11864; EC 3.4.19.-]
- 111457937: lys-63-specific deubiquitinase BRCC36-like isoform X1 [K11864; EC 3.4.19.-]
- 111443505: BRISC and BRCA1-A complex member 2-like [K12173]
- 111446103: BRISC and BRCA1-A complex member 2-like isoform X1 [K12173]
- 111464889: structure-specific endonuclease subunit SLX1 homolog isoform X1 [K15078; EC 3.6.1.-]
- 111443359: fanconi anemia group J protein [K15362; EC 5.6.2.3]
- 111464675: RecQ-mediated genome instability protein 2 [K15365]
- 111446703: uncharacterized protein LOC111446703 [K20776]
- 111446631: E3 SUMO-protein ligase MMS21 [K22756; EC 2.3.2.-]
- 111457320: fidgetin-like protein 1 [K22766; EC 5.6.2.-]
- 111456423: structural maintenance of chromosomes protein 5 [K22803]
- 111447308: structural maintenance of chromosomes protein 6 [K22804]
- 111459112: non-structural maintenance of chromosomes element 1 homolog [K22817; EC 2.3.2.27]
- 111447762: zinc finger SWIM domain-containing protein 7 [K25770]

The pathway described above: Homologous recombination - Cucurbita moschata (crookneck pumpkin)
KEGG pathway cmos03440
Class: Genetic Information Processing > Replication and repair

Homologous recombination (HR) is essential for the accurate repair of DNA double-strand breaks (DSBs), potentially lethal lesions. HR takes place in the late S-G2 phase of the cell cycle and involves the generation of a single-stranded region of DNA, followed by strand invasion, formation of a Holliday junction, DNA synthesis using the intact strand as a template, branch migration and resolution. It is investigated that RecA/Rad51 family proteins play a central role. The breast cancer susceptibility protein Brca2 and the RecQ helicase BLM (Bloom syndrome mutated) are tumor suppressors that maintain genome integrity, at least in part, through HR.
